Organism: Litorivita pollutaquae. Proteins placed by automatic annotation (unreviewed entries).

Sub-pathway: L-ectoine from L-aspartate 4-semialdehyde
Step 1 of 3: diaminobutyrate--2-oxoglutarate transaminase (EC 2.6.1.76). Genes: ectB (DI396_12840, A0A2V4MJQ4)
  L-2,4-diaminobutanoate + 2-oxoglutarate = L-aspartate 4-semialdehyde + L-glutamate [RHEA:11160]
Step 2 of 3: diaminobutyrate acetyltransferase (EC 2.3.1.178). Genes: ectA (DI396_12845, A0A2V4NQA5)
  L-2,4-diaminobutanoate + acetyl-CoA = (2S)-4-acetamido-2-aminobutanoate + CoA + H(+) [RHEA:16901]
Step 3 of 3: ectoine synthase (EC 4.2.1.108). Genes: ectC (DI396_12835, A0A2V4MWI4)
  (2S)-4-acetamido-2-aminobutanoate = L-ectoine + H2O [RHEA:17281]

Pathway: ectoine biosynthesis (amine and polyamine biosynthesis) in Litorivita pollutaquae.
